Organism: Beta vulgaris
Source: MapMan bin assignment (PLAZA 5.0)

Genes assigned to this bin (1):
- EL10Ac8g20020

MapMan bin: Lipid metabolism > lipid degradation > phospholipase activities > phospholipase A2 activities > phospholipase A2 (pPLA2-I)
Identifier: 5.7.2.2.2
Parent bin: Lipid metabolism > lipid degradation > phospholipase activities > phospholipase A2 activities
